A KEGG organism pathway
Organism: Geospiza fortis (medium ground-finch) (Eukaryotes > Animals > Birds > Passeriformes)
Genes are placed on KEGG's reference pathway by orthology. The organism may not use every step.

[Interactions and regulation (reference wiring, genes placed by orthology)]
  NCBP1 binds NCBP2/102032048 [NCBP2] and UPF1.
  NUDT21 binds CPSF7/CPSF6.
  CLP1 binds PCF11.
  The complex of FIP1L1/102034699 [FIP1L1] + CPSF3 + CPSF2 + CPSF4/CPSF4L binds the complex of WDR33 + WDR82 + PPP1CB/PPP1CA/PPP1CC + SSU72.
  SYMPK binds the complex of CSTF1 + CSTF2 + CSTF3.
  MSI1/MSI2/DAZAP1 binds PABPC1/PABPC4/PABPC1L.
  ETF1 binds the complex of UPF1 + UPF2 + UPF3A/UPF3B.
  The complex of UPF1 + UPF2 + UPF3A/UPF3B binds GSPT1.
  GSPT1 binds PABPC1/PABPC4/PABPC1L.
  SMG1 binds PPP2CA group (PPP2CA, PPP2CB, PPP2R2C, PPP2R2D, PPP2R2B, PPP2R2A, PPP2R3B, PPP2R3A, PPP2R3C, PPP2R5C, PPP2R5D, PPP2R5E, PPP2R5A) and SMG7.
  SMG1 activates UPF1 by phosphorylation and binding.
  SMG7 binds SMG5 and UPF1.
  SMG5 binds UPF1.
  PPP2CA group binds SMG5 and SMG6.
  SMG6 binds UPF1.
  HBS1L binds PELO.

[Genes]
  NCBP1 (102044643): nuclear cap binding protein subunit 1 [K12882]
  102032048: nuclear cap-binding protein subunit 2 [K12883]
  NCBP2 (102034303): nuclear cap binding protein subunit 2 [K12883]
  UPF3A (102032212): UPF3 regulator of nonsense transcripts homolog A (yeast) [K14328]
  UPF3B (102039175): UPF3 regulator of nonsense transcripts homolog B (yeast) [K14328]
  RBM8A (102032861): RNA binding motif protein 8A [K12876]
  MAGOH (102037051): mago homolog, exon junction complex core component [K12877]
  CASC3 (102033467): cancer susceptibility candidate 3 [K14323]
  EIF4A3 (102038931): eukaryotic initiation factor 4A-III-like [K13025; EC 5.6.2.7]
  SAP18 (102040479): Sin3A associated protein 18 [K14324]
  PNN (102040759): pinin, desmosome associated protein [K13114]
  RNPS1 (102036042): RNA binding protein with serine rich domain 1 [K14325]
  ALYREF (102032472): Aly/REF export factor [K12881]
  102034535: ATP-dependent RNA helicase DDX19A [K18655; EC 5.6.2.7]
  GLE1 (102032713): GLE1, RNA export mediator [K18723]
  NXT2 (102040999): nuclear transport factor 2 like export factor 2 [K14285]
  SRRM1 (102036553): serine and arginine repetitive matrix 1 [K13171]
  RNGTT (102031604): RNA guanylyltransferase and 5'-phosphatase [K13917; EC 2.7.7.50, 3.6.1.74]
  RNMT (102043694): RNA guanine-7 methyltransferase [K00565; EC 2.1.1.56]
  TARDBP (102042091): TAR DNA binding protein [K23600]
  PABPN1L (102037386): poly(A) binding protein nuclear 1 like, cytoplasmic [K14396]
  NUDT21 (102043130): nudix hydrolase 21 [K14397]
  CPSF7 (102037396): cleavage and polyadenylation specific factor 7 [K14398]
  CPSF6 (102037707): cleavage and polyadenylation specific factor 6 [K14398]
  PAPOLA (102035556): poly(A) polymerase alpha [K14376; EC 2.7.7.19]
  PAPOLG (102039302): poly(A) polymerase gamma [K14376; EC 2.7.7.19]
  CLP1 (102032848): cleavage and polyadenylation factor I subunit 1 [K14399; EC 2.7.1.78]
  PCF11 (102036919): PCF11 cleavage and polyadenylation factor subunit [K14400]
  CPSF2 (102039053): cleavage and polyadenylation specific factor 2 [K14402]
  CPSF3 (102038451): cleavage and polyadenylation specific factor 3 [K14403; EC 3.1.27.-]
  CPSF4 (102040035): cleavage and polyadenylation specific factor 4 [K14404]
  CPSF4L (102040814): cleavage and polyadenylation specific factor 4 like [K14404]
  102034699: pre-mRNA 3'-end-processing factor FIP1-like [K14405]
  FIP1L1 (102041714): factor interacting with PAPOLA and CPSF1 [K14405]
  WDR33 (102038173): WD repeat domain 33 [K15542]
  WDR82 (102033207): WD repeat domain 82 [K14962]
  PPP1CB (102032151): protein phosphatase 1 catalytic subunit beta [K06269; EC 3.1.3.16]
  PPP1CA (102039437): serine/threonine-protein phosphatase PP1-alpha catalytic subunit [K06269; EC 3.1.3.16]
  PPP1CC (102042078): protein phosphatase 1 catalytic subunit gamma [K06269; EC 3.1.3.16]
  SSU72 (102036773): SSU72 homolog, RNA polymerase II CTD phosphatase [K15544; EC 3.1.3.16]
  CSTF1 (102036368): cleavage stimulation factor subunit 1 [K14406]
  CSTF2 (102038739): cleavage stimulation factor subunit 2 [K14407]
  CSTF3 (102037572): cleavage stimulation factor subunit 3 [K14408]
  SYMPK (102044438): symplekin [K06100]
  MSI1 (102031882): musashi RNA binding protein 1 [K14411]
  MSI2 (102034290): musashi RNA binding protein 2 [K14411]
  DAZAP1 (102038523): DAZ associated protein 1 [K14411]
  PABPC1 (102035460): poly(A) binding protein cytoplasmic 1 [K13126]
  PABPC4 (102043257): poly(A) binding protein cytoplasmic 4 [K13126]
  PABPC1L (102045403): poly(A) binding protein cytoplasmic 1 like [K13126]
  ETF1 (102045532): eukaryotic translation termination factor 1 [K03265]
  GSPT1 (102039237): G1 to S phase transition 1 [K03267]
  UPF1 (102035599): UPF1, RNA helicase and ATPase [K14326; EC 5.6.2.5, 5.6.2.3]
  UPF2 (102042418): UPF2 regulator of nonsense transcripts homolog (yeast) [K14327]
  SMG1 (102038662): SMG1, nonsense mediated mRNA decay associated PI3K related kinase [K08873; EC 2.7.11.1]
  SMG7 (102038117): SMG7, nonsense mediated mRNA decay factor [K14409]
  SMG5 (102037461): SMG5, nonsense mediated mRNA decay factor [K11125]
  SMG6 (102041469): SMG6, nonsense mediated mRNA decay factor [K11124; EC 3.1.-.-]
  PPP2CA (102036925): protein phosphatase 2 catalytic subunit alpha [K04382; EC 3.1.3.16]
  PPP2CB (102042538): protein phosphatase 2 catalytic subunit beta [K04382; EC 3.1.3.16]
  PPP2R2C (102032631): protein phosphatase 2 regulatory subunit Bgamma [K04354]
  PPP2R2D (102036955): protein phosphatase 2 regulatory subunit Bdelta [K04354]
  PPP2R2B (102037872): protein phosphatase 2 regulatory subunit Bbeta [K04354]
  PPP2R2A (102043663): protein phosphatase 2 regulatory subunit Balpha [K04354]
  PPP2R3B (102034729): protein phosphatase 2 regulatory subunit B''beta [K11583]
  PPP2R3A (102039942): protein phosphatase 2 regulatory subunit B''alpha [K11583]
  PPP2R3C (102042276): protein phosphatase 2 regulatory subunit B''gamma [K11583]
  PPP2R5C (102031820): protein phosphatase 2 regulatory subunit B'gamma [K11584]
  PPP2R5D (102035456): protein phosphatase 2 regulatory subunit B'delta [K11584]
  PPP2R5E (102039573): protein phosphatase 2 regulatory subunit B'epsilon [K11584]
  PPP2R5A (102041034): protein phosphatase 2 regulatory subunit B'alpha [K11584]
  HBS1L (102040795): HBS1 like translational GTPase [K14416]
  PELO (102034565): pelota homolog (Drosophila) [K06965]

Name of this pathway: mRNA surveillance pathway - Geospiza fortis (medium ground-finch)
KEGG pathway gfr03015
Class: Genetic Information Processing > Translation
